# Oxidative phosphorylation - Pontivivens ytuae
KEGG pathway poz00190
Organism: Pontivivens ytuae (Prokaryotes > Bacteria > Alphaproteobacteria > Pontivivens)
The steps and any description are KEGG's general ones. This genome's genes are matched to them by orthology.
Class: Metabolism > Energy metabolism

[Reactions]
  Succinate + Quinone => Fumarate + Hydroquinone. Quinone + Succinate <=> Hydroquinone + Fumarate (R02164, EC 1.3.5.1). Catalysed by succinate dehydrogenase flavoprotein subunit: I0K15_13735; succinate dehydrogenase iron-sulfur subunit: I0K15_13720; succinate dehydrogenase cytochrome b subunit: sdhC (I0K15_13745); succinate dehydrogenase membrane anchor subunit: sdhD (I0K15_13740).
  Ubiquinone + NADH + H+ => Ubiquinol + NAD+. Ubiquinone + NADH + H+ + 4 H+ <=> Ubiquinol + NAD+ + 4 H+ (R11945, EC 7.1.1.2). Catalysed by NADH-quinone oxidoreductase subunit A: I0K15_02815; NADH-quinone oxidoreductase subunit B: I0K15_02810; NADH-quinone oxidoreductase subunit C: I0K15_02805; NADH-quinone oxidoreductase subunit D: I0K15_02800; NADH-quinone oxidoreductase subunit E: nuoE (I0K15_02795); NADH-quinone oxidoreductase subunit F: nuoF (I0K15_02780); NADH-quinone oxidoreductase subunit G: I0K15_02770; NADH-quinone oxidoreductase subunit H: nuoH (I0K15_02755); NADH-quinone oxidoreductase subunit I: nuoI (I0K15_02745); NADH-quinone oxidoreductase subunit J: I0K15_02735; NADH-quinone oxidoreductase subunit K: nuoK (I0K15_02730); NADH-quinone oxidoreductase subunit L: nuoL (I0K15_02725); NADH-quinone oxidoreductase subunit M: I0K15_02720; NADH-quinone oxidoreductase subunit N: nuoN (I0K15_02715).

[Other genes on the map]
  petA (I0K15_12035): ubiquinol-cytochrome c reductase iron-sulfur subunit [K00411; EC 7.1.1.8]
  I0K15_12030: cytochrome b N-terminal domain-containing protein [K00412]
  I0K15_12025: cytochrome c1 [K00413]
  I0K15_06580: protoheme IX farnesyltransferase [K02257; EC 2.5.1.141]
  I0K15_06565: cytochrome c oxidase subunit 3 [K02276; EC 7.1.1.9]
  ctaD (I0K15_17625): cytochrome c oxidase subunit I [K02274; EC 7.1.1.9]
  coxB (I0K15_06585): cytochrome c oxidase subunit II [K02275; EC 7.1.1.9]
  I0K15_06570: cytochrome c oxidase assembly protein [K02258]
  I0K15_17490: COX15/CtaA family protein [K02259; EC 1.17.99.9]
  ccoN (I0K15_20885): cytochrome-c oxidase, cbb3-type subunit I [K00404; EC 7.1.1.9]
  ccoO (I0K15_20880): cytochrome-c oxidase, cbb3-type subunit II [K00405]
  I0K15_20875: cbb3-type cytochrome c oxidase subunit 3 [K00407]
  ccoP (I0K15_20870): cytochrome-c oxidase, cbb3-type subunit III [K00406]
  I0K15_10405: cytochrome ubiquinol oxidase subunit I [K00425; EC 7.1.1.7]
  I0K15_10410: cytochrome d ubiquinol oxidase subunit II [K00426; EC 7.1.1.7]
  I0K15_13130: cytochrome C [K08738]
  I0K15_08850: F0F1 ATP synthase subunit alpha [K02111; EC 7.1.2.2, 7.2.2.1]
  atpD (I0K15_08840): F0F1 ATP synthase subunit beta [K02112; EC 7.1.2.2, 7.2.2.1]
  I0K15_08845: F0F1 ATP synthase subunit gamma [K02115]
  I0K15_08855: F0F1 ATP synthase subunit delta [K02113]
  atpC (I0K15_08835): ATP synthase F1 subunit epsilon [K02114]
  I0K15_12865: F0F1 ATP synthase subunit A [K02108]
  I0K15_12875: F0F1 ATP synthase subunit B' [K02109]
  I0K15_12880: ATP F0F1 synthase subunit B [K02109]
  I0K15_12870: F0F1 ATP synthase subunit C [K02110]
  ppa (I0K15_19030): inorganic diphosphatase [K01507; EC 3.6.1.1]
  I0K15_04565: RNA degradosome polyphosphate kinase [K00937; EC 2.7.4.1]
  ppk2 (I0K15_19000): polyphosphate kinase 2 [K22468; EC 2.7.4.34]

[Modules complete in this genome]
  Cytochrome c oxidase, cbb3-type (M00156)
  NADH:quinone oxidoreductase, prokaryotes (M00144)
  Succinate dehydrogenase, prokaryotes (M00149)
  Cytochrome bc1 complex respiratory unit (M00151)
  Cytochrome c oxidase, prokaryotes (M00155)
  F-type ATPase, prokaryotes and chloroplasts (M00157)
